Polycyclic aromatic hydrocarbon degradation in Achromobacter mucicolens
Subsystem of 1389922.10 (emmamglass/ProbioticsAndWomensHealth), a genome-scale metabolic model of Achromobacter mucicolens. It holds 5 reactions and 3 genes.
The model file names no subsystems; reactions are grouped by the subsystem or pathway that their identifiers have in BiGG, VMH, KEGG or MetaCyc, so a group may be only a fragment of its pathway.
The model names genes by KEGG entries, such as axy:AXYL_00937. These are probably homologs, not this organism's own genes.

1. anthracene,NADH:oxygen oxidoreductase (1,2-hydroxylating) (rxn07518_c), EC 1.14.12.12
   Anthracene + NADH + O2 + H+ → cis-1,2-Anthracenediol + NAD  (cytosol)
   Genes: axy:AXYL_00937

2. R09159 (rxn16021_c), EC 1.14.12.12
   Benzpyrene + NADH + O2 + H+ → Benzo[a]pyrene-cis-9,10-dihydrodiol + NAD  (cytosol)
   Genes: axy:AXYL_00937

3. rxn11655 (rxn11655_c), EC 1.14.12.12
   Fluorene + NADH + O2 + H+ → (+)-(1R,2S)-cis-3,4-Dihydroxy-3,4-dihyd + NAD  (cytosol)
   Genes: axy:AXYL_00937

4. Fluorene,Nadh:Oxygen Oxidoreductase (rxn11654_c), EC 1.14.-.-, 1.14.12.-, 1.14.12.12
   NADH + O2 + H+ + Fluorene → 9-Fluorenol + H2O + NAD  (cytosol)
   Genes: axy:AXYL_00937

5. 1-Hydroxy-2-Naphthoate,Nadh:Oxygen Oxidoreductase (2-Hydroxylating, Decarboxylating) (rxn03906_c), EC 1.14.13.1, 1.14.13.135
   1-Hydroxy-2-naphthoate + NADH + O2 + 2 H+ → 1,2-Naphthalenediol + H2O + NAD + CO2  (cytosol)
   Genes: sld:T261_2093 or sgv:B1H19_08400

Genes: axy:AXYL_00937, sld:T261_2093, sgv:B1H19_08400